Organism: Brachybacterium phenoliresistens. Proteins placed by automatic annotation (unreviewed entries).

Sub-pathway: biotin from 7,8-diaminononanoate
Step 2 of 2: biotin synthase (EC 2.8.1.6). Genes: bioB (BF93_17390, Z9JSI0)
  (4R,5S)-dethiobiotin + (sulfur carrier)-SH + 2 reduced [2Fe-2S]-[ferredoxin] + 2 S-adenosyl-L-methionine = (sulfur carrier)-H + biotin + 2 5'-deoxyadenosine + 2 L-methionine + 2 oxidized [2Fe-2S]-[ferredoxin] [RHEA:22060]

Pathway: biotin biosynthesis (cofactor biosynthesis) in Brachybacterium phenoliresistens.
